Gut microbiome atlas model msp_0773: genome-scale metabolic model of unclassified Clostridiales Family XIII. Incertae Sedis (metagenomic species pangenome msp_0773)
An automatically built model of a metagenomic species pangenome from the Human Gut Microbiome Atlas. It has no gene rules.

The model has 1260 reactions, 1282 metabolites and 0 genes. Metabolites by compartment: cytosol 1155, boundary 126, extracellularC 1.
The model file names no subsystems; reactions are grouped by the subsystem or pathway that their identifiers have in BiGG, VMH, KEGG or MetaCyc, so a group may be only a fragment of its pathway.

Subsystems (reactions, genes):
- Reactions with no subsystem: 389, 0
- Transport: 137, 0
- Exchange and demand reactions: 117, 0
- Purine metabolism: 50, 0
- Pyrimidine metabolism: 39, 0
- Porphyrin and chlorophyll metabolism: 31, 0
- Arginine and proline metabolism: 23, 0
- Glycine, serine and threonine metabolism: 22, 0
- Cysteine and methionine metabolism: 21, 0
- Aminoacyl-tRNA biosynthesis: 18, 0
- Glycolysis / Gluconeogenesis: 17, 0
- Terpenoid backbone biosynthesis: 17, 0
- Fatty acid biosynthesis: 16, 0
- Biosynthesis of 12-, 14- and 16-membered macrolides: 16, 0
- One carbon pool by folate: 15, 0
- Alanine, aspartate and glutamate metabolism: 14, 0
- Lysine biosynthesis: 13, 0
- Phenylalanine, tyrosine and tryptophan biosynthesis: 13, 0
- Pentose phosphate pathway: 12, 0
- Histidine metabolism: 12, 0
- Nicotinate and nicotinamide metabolism: 11, 0
- Fatty Acid Degradation: 11, 0
- Glycerolipid metabolism: 11, 0
- Pyruvate metabolism: 10, 0
- Glycerophospholipid metabolism: 10, 0
- Lysine degradation: 9, 0
- Thiamine metabolism: 9, 0
- Drug metabolism - other enzymes: 9, 0
- Pantothenate and CoA biosynthesis: 8, 0
- Amino sugar and nucleotide sugar metabolism: 8, 0
- Riboflavin metabolism: 8, 0
- Vitamin B6 metabolism: 8, 0
- Peptidoglycan biosynthesis: 8, 0
- Tryptophan metabolism: 7, 0
- Citrate cycle (TCA cycle): 6, 0
- Propanoate metabolism: 6, 0
- Butanoate metabolism: 6, 0
- Glyoxylate and dicarboxylate metabolism: 5, 0
- Phenylalanine metabolism: 5, 0
- Valine, leucine and isoleucine degradation: 5, 0
- Chloroalkane and chloroalkene degradation: 5, 0
- Methane metabolism: 4, 0
- Streptomycin biosynthesis: 4, 0
- Primary bile acid biosynthesis: 4, 0
- Taurine and hypotaurine metabolism: 3, 0
- D-Glutamine and D-glutamate metabolism: 3, 0
- Sulfur metabolism: 3, 0
- Carbon fixation in photosynthetic organisms: 3, 0
- Starch and sucrose metabolism: 3, 0
- Fructose and mannose metabolism: 3, 0
- Ascorbate and aldarate metabolism: 3, 0
- Selenocompound metabolism: 3, 0
- alpha-Linolenic acid metabolism: 3, 0
- Nitrotoluene degradation: 3, 0
- Nitrogen metabolism: 2, 0
- Pentose and glucuronate interconversions: 2, 0
- D-Alanine metabolism: 2, 0
- Glutathione metabolism: 2, 0
- beta-Alanine metabolism: 2, 0
- Folate biosynthesis: 2, 0
- Biotin metabolism: 2, 0
- Inositol phosphate metabolism: 2, 0
- Valine, leucine and isoleucine biosynthesis: 2, 0
- Synthesis and degradation of ketone bodies: 2, 0
- D-Arginine and D-ornithine metabolism: 2, 0
- Aminobenzoate degradation: 2, 0
- Flavone and flavonol biosynthesis: 2, 0
- Naphthalene degradation: 2, 0
- (aminomethyl)phosphonate degradation: 1, 0
- pyruvate fermentation to acetate and lactate I: 1, 0
- superoxide radicals degradation: 1, 0
- S-methyl-5-thio-alpha-D-ribose 1-phosphate degradation II: 1, 0
- Ubiquinone and other terpenoid-quinone biosynthesis: 1, 0
- Fatty acid elongation: 1, 0
- Benzoate degradation: 1, 0
- L-lysine biosynthesis I: 1, 0
- C5-Branched dibasic acid metabolism: 1, 0
- superpathway of seleno-compound metabolism: 1, 0
- Sphingolipid metabolism: 1, 0
- Tyrosine metabolism: 1, 0
- acetyl-CoA fermentation to butanoate II: 1, 0
- Limonene and pinene degradation: 1, 0
- Phenylpropanoid biosynthesis: 1, 0
- Biosynthesis of ansamycins: 1, 0
- long-chain fatty acid activation: 1, 0
- Ether lipid metabolism: 1, 0
- Glycosphingolipid biosynthesis - ganglio series: 1, 0
- Penicillin and cephalosporin biosynthesis: 1, 0
- Carotenoid biosynthesis: 1, 0
- vancomycin resistance I: 1, 0
- Biosynthesis of unsaturated fatty acids: 1, 0
- heptadecane biosynthesis: 1, 0
- 9-decynoate biosynthesis: 1, 0
- enterobacterial common antigen biosynthesis: 1, 0
- superpathway of fatty acid biosynthesis II (plant): 1, 0
- spermine and spermidine degradation I: 1, 0
- superpathway of phospholipid biosynthesis I (bacteria): 1, 0
- Drug metabolism - cytochrome P450: 1, 0
- sulfide oxidation III (persulfide dioxygenase): 1, 0
- ATP biosynthesis: 1, 0
- L-leucine degradation I: 1, 0

Biomass reaction Biomass_Bacteria: 54.613 H2O + 59.98 ATP + 0.001787 NAD + 4.5e-05 NADH + 0.000335 NADPH + 0.000112 NADP + 0.000168 CoA + 0.01128 NH3 + 0.000223 FAD + 0.000223 Pyridoxal phosphate + 0.000223 S-Adenosyl-L-methionine + 0.000279 Acetyl-CoA + 0.2557 L-Glutamate + 0.000223 Heme + 0.003008 Mn2+ + 0.5953 Glycine + 0.003008 Zn2+ + 0.4991 L-Alanine + 0.2091 GTP + 0.3334 L-Lysine + 0.2342 L-Aspartate + 0.000223 GSH + 0.00376 Sulfate + 0.2874 L-Arginine + 0.1298 CTP + 0.2557 L-Glutamine + 0.2097 L-Serine + 0.000223 TPP + 0.003008 Cu2+ + 0.1493 L-Methionine + 0.1401 UTP + 0.004512 Ca2+ + 0.05523 L-Tryptophan + 0.18 L-Phenylalanine + 0.134 L-Tyrosine + 3.1e-05 Malonyl-CoA + 9.8e-05 Succinyl-CoA + 0.08899 L-Cysteine + 0.000223 Tetrahydrofolate + 0.004512 Cl- + 0.4378 L-Leucine + 0.02481 dATP + 0.03327 Putrescine + 0.0921 L-Histidine + 0.000223 5-10-Methylenetetrahydrofolate + 0.2148 L-Proline + 0.2342 L-Asparagine + 0.003008 Co2+ + 0.4119 L-Valine + 0.2465 L-Threonine + 0.000223 10-Formyltetrahydrofolate + 0.000223 Chorismate + 0.000223 Riboflavin + 0.02561 dGTP + 0.007519 Mg + 0.006744 Spermidine + 0.2823 L-Isoleucine + 0.000223 5-Methyltetrahydrofolate + 0.02561 dCTP + 0.02481 TTP + 0.000223 Siroheme + 5.5e-05 Bactoprenyl diphosphate + 0.006767 Fe2+ + 0.006767 fe3 + 0.001345 two linked disacharide tripeptide murein units (uncrosslinked, middle of chain) + 0.000605 two disacharide linked murein units, tripeptide crosslinked tetrapeptide (A2pm->D-ala) (middle of chain) + 0.005381 two linked disacharide tetrapeptide murein units (uncrosslinked, middle of chain) + 0.005448 two disacharide linked murein units, tetrapeptide corsslinked tetrapeptide (A2pm->D-ala) (middle of chain) + 0.000673 three disacharide linked murein units (tetrapeptide crosslinked tetrapeptide (A2pm->D-ala) & tetrapeptide corsslinked tetrapeptide (A2pm->D-ala)) (middle of chain) => 59.81 ADP + 58.8062 Phosphate + 0.7498 PPi + 59.81 H+ + Biomass